EMBL GEMs Pseudohongiella spirulinae KCTC 32221: Nucleotides and nucleic acids
Organism: Pseudohongiella spirulinae KCTC 32221
3 reactions and 1 gene.
The model file names no subsystems; reactions are grouped by the subsystem or pathway that their identifiers have in BiGG, VMH, KEGG or MetaCyc, so a group may be only a fragment of its pathway.

reaction | equation | compartment | EC | gene rule | PMID
ADADir: Deoxycytidine kinase | ATP + Deoxycytidine => ADP + DCMP + H+ | cytosol | 2.7.1.145, 2.7.1.213, 2.7.1.74 | - | -
DINSK: Deoxyinosine kinase | ATP + Deoxyinosine => ADP + DIMP | cytosol | - | WP_058022428.1 | -
URIC: Uricase | 2 H2O + O2 + Urate => Allantoin + CO2 + Hydrogen peroxide | cytosol | 1.7.3.3 | - | -